Organism: Amborella trichopoda
Source: MapMan bin assignment (PLAZA 5.0)

Genes assigned to this bin (7):
ATR0051G020, ATR0118G033, ATR0568G205, ATR0568G224, ATR0705G150, ATR0800G131, ATR1154G050

MapMan bin: Protein modification > phosphorylation > STE protein kinase superfamily > protein kinase (MAPKK)
Identifier: 18.4.2.1
Parent bin: Protein modification > phosphorylation > STE protein kinase superfamily
